Predicted complex ANLN-MUC16-PTRHD1
Organism: Homo sapiens
Complex Portal accession: CPX-24044

Components:
1. PTRHD1 (Putative peptidyl-tRNA hydrolase PTRHD1, UniProt Q6GMV3)
2. MUC16 (Mucin-16, UniProt Q8WXI7)
3. ANLN (Anillin, UniProt Q9NQW6)

hu.MAP: huMAP3_02320.1
Evidence: machine learning method evidence used in automatic assertion (ECO:0008004)